Nicotinate and nicotinamide metabolism - Methanoculleus bourgensis MAB1
KEGG pathway mema00760
Organism: Methanoculleus bourgensis MAB1 (Prokaryotes > Archaea > Methanobacteriota > Methanoculleus)
The steps and any description are KEGG's general ones. This genome's genes are matched to them by orthology.
Class: Metabolism > Metabolism of cofactors and vitamins

NAD biosynthesis, aspartate => quinolinate => NAD (module M00115, partly present):
1. L-Aspartate => Iminoaspartate. L-Aspartate + NAD+ <=> Iminoaspartate + NADH + H+ (R07410, EC 1.4.1.21). Catalysed by aspartate dehydrogenase: nadX (MMAB1_1143). Alternatively: L-Aspartate + NADP+ <=> Iminoaspartate + NADPH + H+ (R07407, EC 1.4.1.21). Catalysed by aspartate dehydrogenase: nadX.
2. Iminoaspartate => Quinolinate. Quinolinate + 2 H2O + Orthophosphate <=> Iminoaspartate + Glycerone phosphate (R04292, EC 2.5.1.72). Catalysed by quinolinate synthase: nadA (MMAB1_1144).
3. Quinolinate => Nicotinate D-ribonucleotide. Nicotinate D-ribonucleotide + Diphosphate + CO2 <=> Quinolinate + 5-Phospho-alpha-D-ribose 1-diphosphate (R03348, EC 2.4.2.19). Catalysed by nicotinate-nucleotide pyrophosphorylase (carboxylating): nadC (MMAB1_1145).
4. Nicotinate D-ribonucleotide <=> Deamino-NAD+. ATP + Nicotinate D-ribonucleotide <=> Diphosphate + Deamino-NAD+ (R03005, EC 2.7.7.1). Catalysed by nicotinamide-nucleotide adenylyltransferase: MMAB1_1023.
5. Deamino-NAD+ => NAD+. ATP + Deamino-NAD+ + L-Glutamine + H2O <=> AMP + Diphosphate + NAD+ + L-Glutamate (R00257, EC 6.3.5.1). Catalysed by NAD+ synthase (glutamine-hydrolysing): nadE (MMAB1_1669).

Further reactions:
- Nicotinate D-ribonucleotide <=> Nicotinate. Nicotinate D-ribonucleotide + Diphosphate + ADP + Orthophosphate <=> Nicotinate + 5-Phospho-alpha-D-ribose 1-diphosphate + ATP + H2O + H+ (R01724, EC 6.3.4.21). Catalysed by nicotinate phosphoribosyltransferase: MMAB1_1395.
- Nicotinate D-ribonucleotide => Nicotinate D-ribonucleoside. Nicotinate D-ribonucleotide + H2O <=> Nicotinate D-ribonucleoside + Orthophosphate (R03346, EC 3.1.3.5). Catalysed by 5'/3'-nucleotidase: MMAB1_1683.
- Nicotinamide D-ribonucleotide <=> NAD+. ATP + Nicotinamide D-ribonucleotide <=> Diphosphate + NAD+ (R00137, EC 2.7.7.1). Catalysed by nicotinamide-nucleotide adenylyltransferase: MMAB1_1023.
- NAD+ => NADP+. ATP + NAD+ <=> ADP + NADP+ (R00104, EC 2.7.1.23). Catalysed by NAD+ kinase: ppnK (MMAB1_2444).
- Nicotinamide D-ribonucleotide => Nicotinamide-beta-riboside. Nicotinamide D-ribonucleotide + H2O <=> Nicotinamide-beta-riboside + Orthophosphate (R02323, EC 3.1.3.5). Catalysed by 5'/3'-nucleotidase: MMAB1_1683.
